MapMan bin: RNA processing > pre-mRNA splicing > U2-type-intron-specific major spliceosome > U1 small nuclear ribonucleoprotein particle (snRNP) > pre-mRNA splicing regulator (DDX5)
Species: Quercus lobata
Database: MapMan bin assignment (PLAZA 5.0)
Identifier: 16.2.1.1.4
Parent bin: RNA processing > pre-mRNA splicing > U2-type-intron-specific major spliceosome > U1 small nuclear ribonucleoprotein particle (snRNP)

Genes assigned to this bin (2):
- QL05p012829
- QL10p007251
